One subsystem of Path2Models BMID000000142380, a genome-scale metabolic model of uncultured Sulfuricurvum sp. RIFRC-1: 7 reactions and 11 genes.
The model assigns no subsystems; reactions are grouped by the KEGG pathway of their KEGG reaction, so a group may be only a fragment of its pathway. Arrows are two-way because the pipeline did not curate directions.

reaction | equation | compartment | EC | gene rule | PMID
L-Isoleucine:oxygen oxidoreductase (deaminating) | H2O + L-isoleucine zwitterion + dioxygen <-> NH4(+) + hydrogen peroxide + (S)-3-methyl-2-oxovalerate | intracellular | 1.4.3.2 | B649_00970 | -
L-Isoleucine:2-oxoglutarate aminotransferase | 2-oxoglutarate + L-isoleucine zwitterion <-> (S)-3-methyl-2-oxovalerate + L-glutamate | intracellular | 2.6.1.42, 2.6.1.67 | B649_00970 | -
L-Valine:2-oxoglutarate aminotransferase | 3-methyl-2-oxobutanoate + L-glutamate <-> L-valine zwitterion + 2-oxoglutarate | intracellular | 2.6.1.42, 2.6.1.6 | B649_00970 | -
L-Leucine:2-oxoglutarate aminotransferase | 4-methyl-2-oxopentanoate + L-glutamate <-> L-leucine zwitterion + 2-oxoglutarate | intracellular | 2.6.1.42, 2.6.1.6, 2.6.1.67 | B649_00970 | -
L-leucine:NAD+ oxidoreductase (deaminating) | H(+) + NADH(2-) + NH4(+) + 4-methyl-2-oxopentanoate <-> L-leucine zwitterion + H2O + NAD(+) | intracellular | 1.4.1.9 | B649_00970 | -
L-Valine:NAD+ oxidoreductase(deaminating) | H(+) + NADH(2-) + NH4(+) + 3-methyl-2-oxobutanoate <-> L-valine zwitterion + H2O + NAD(+) | intracellular | 1.4.1.23, 1.4.1.9 | B649_00970 | -
enzyme N6-(dihydrolipoyl)lysine:NAD+ oxidoreductase | H(+) + NADH(2-) + Enzyme N6-(lipoyl)lysine <-> dihydrolipoylprotein + NAD(+) | intracellular | 1.8.1.4 | B649_04325 or B649_04330 or B649_06085 or B649_06090 or B649_06095 or B649_06100 or B649_11040 or B649_11045 or B649_11050 or B649_11055 | -

Genes: B649_00970, B649_04325, B649_04330, B649_06085, B649_06090, B649_06095, B649_06100, B649_11040, B649_11045, B649_11050, B649_11055

Subsystem: Valine, leucine and isoleucine degradation